One subsystem of AGORA2 Ruminococcus bicirculans 80 3, a genome-scale metabolic model of Ruminococcus bicirculans 80 3, version 2.01: 5 reactions and 8 genes.

1. glutamate racemase, EC 5.1.1.3
   D-Glutamate <=> L-glutamate  (cytosol)
   Genes: 1160721.6.peg.1307
   MetaNetX MNXR31606

2. 4-aminobutyrate transaminase, EC 2.6.1.19
   4-Aminobutanoate + 2-Oxoglutarate <=> L-glutamate + Succinic semialdehyde  (cytosol)
   Genes: 1160721.6.peg.2379
   MetaNetX MNXR30569

3. Glutamine Synthetase, EC 6.3.1.2
   ATP + L-glutamate + Ammonium => ADP + L-glutamine + H+ + phosphate  (cytosol)
   Genes: 1160721.6.peg.1869 or 1160721.6.peg.821
   Rhea 16172; KEGG R00253; MetaNetX MNXR100024

4. L-Glutamate:NADP+ oxidoreductase (transaminating), EC 1.4.1.13
   2 L-glutamate + NADP+ <=> 2-Oxoglutarate + L-glutamine + H+ + NADPH  (cytosol)
   Genes: 1160721.6.peg.2445 and (1160721.6.peg.996 or 1160721.6.peg.2446)
   MetaNetX MNXR31609

5. glutamate dehydrogenase (NADP), EC 1.4.1.4
   L-glutamate + H2O + NADP+ <=> 2-Oxoglutarate + H+ + NADPH + Ammonium  (cytosol)
   Genes: 1160721.6.peg.386
   MetaNetX MNXR82980

Genes: 1160721.6.peg.2379, 1160721.6.peg.1869, 1160721.6.peg.821, 1160721.6.peg.386, 1160721.6.peg.2445, 1160721.6.peg.996, 1160721.6.peg.2446, 1160721.6.peg.1307

Subsystem: Glutamate metabolism